A KEGG organism pathway
Organism: Microbacterium horticulturae (Prokaryotes > Bacteria > Actinomycetota > Microbacterium)
Genes are placed on KEGG's reference pathway by orthology. The organism may not use every step.
Only part of this genome's gene assignments is listed here.

Reactions
  Selenate => Adenylyl selenate. ATP + Selenate <=> Diphosphate + Adenylyl selenate (R04929, EC 2.7.7.4). Catalysed by sulfate adenylyltransferase subunit 1: cysN (PU630_11745); sulfate adenylyltransferase subunit 2: cysD (PU630_11740).
  L-Selenocystathionine => Selenohomocysteine. L-Selenocystathionine + H2O <=> Selenohomocysteine + Ammonia + Pyruvate (R04941, EC 4.4.1.13). Catalysed by cysteine-S-conjugate beta-lyase: PU630_16685.
  L-Selenomethionine => Selenomethionyl-tRNA(Met). ATP + L-Selenomethionine + tRNA(Met) <=> AMP + Diphosphate + Selenomethionyl-tRNA(Met) (R04773, EC 6.1.1.10). Catalysed by methionyl-tRNA synthetase: metG (PU630_05460).
  Selenite => Hydrogen selenide. Hydrogen selenide + 3 NADP+ + 3 H2O <=> Selenite + 3 NADPH + 5 H+ (R03596, EC 1.8.1.9). Catalysed by thioredoxin reductase (NADPH): trxB (PU630_05705), trxB (PU630_17220).
  Methylselenic acid => Methaneselenol. 2 NADPH + 2 H+ + Methylselenic acid <=> 2 NADP+ + 2 H2O + Methaneselenol (R09372, EC 1.8.1.9). Catalysed by thioredoxin reductase (NADPH): trxB.

This pathway is Selenocompound metabolism - Microbacterium horticulturae.
KEGG pathway mhot00450
Class: Metabolism > Metabolism of other amino acids
